Pathway: Peptidoglycan biosynthesis - Syntrophus buswellii
KEGG pathway sbus00550
Organism: Syntrophus buswellii (Prokaryotes > Bacteria > Thermodesulfobacteriota > Syntrophus)
Genes are placed on KEGG's reference pathway by orthology. The organism may not use every step.
Only part of this genome's gene assignments is listed here.
Class: Metabolism > Glycan biosynthesis and metabolism

Reactions:
* UDP-N-acetyl-alpha-D-glucosamine => UDP-N-acetyl-3-(1-carboxyvinyl)-D-glucosamine. Phosphoenolpyruvate + UDP-N-acetyl-alpha-D-glucosamine <=> UDP-N-acetyl-3-(1-carboxyvinyl)-D-glucosamine + Orthophosphate (R00660, EC 2.5.1.7). Catalysed by UDP-N-acetylglucosamine 1-carboxyvinyltransferase: murA (ACJ77P_12685).
* UDP-N-acetylmuramoyl-L-alanyl-gamma-D-glutamyl-L-lysine + D-Alanyl-D-alanine => UDPMurNAc(oyl-L-Ala-D-gamma-Glu-L-Lys-D-Ala-D-Ala). ATP + UDP-N-acetylmuramoyl-L-alanyl-gamma-D-glutamyl-L-lysine + D-Alanyl-D-alanine <=> ADP + Orthophosphate + UDPMurNAc(oyl-L-Ala-D-gamma-Glu-L-Lys-D-Ala-D-Ala) (R04573, EC 6.3.2.10). Catalysed by UDP-N-acetylmuramoyl-tripeptide--D-alanyl-D-alanine ligase: murF (ACJ77P_03150).
* UDP-N-acetylmuramoyl-L-alanyl-gamma-D-glutamyl-meso-2,6-diaminopimelate + D-Alanyl-D-alanine => UDP-N-acetylmuramoyl-L-alanyl-D-glutamyl-6-carboxy-L-lysyl-D-alanyl-D-alanine. ATP + UDP-N-acetylmuramoyl-L-alanyl-gamma-D-glutamyl-meso-2,6-diaminopimelate + D-Alanyl-D-alanine <=> ADP + Orthophosphate + UDP-N-acetylmuramoyl-L-alanyl-D-glutamyl-6-carboxy-L-lysyl-D-alanyl-D-alanine (R04617, EC 6.3.2.10). Catalysed by UDP-N-acetylmuramoyl-tripeptide--D-alanyl-D-alanine ligase: murF.

Other genes on the map:
* mrdA (ACJ77P_02915): penicillin-binding protein 2 [K05515; EC 3.4.16.4]
* rodA (ACJ77P_02920): peptidoglycan glycosyltransferase [K05837; EC 2.4.99.28]
